UDP-galactose translocator (CMP-sialic acid transporter, Slc35a1, UniProt Q61420)

Organism: Mus musculus

Transport
Uridine diphosphategalactose: Cytosol => Golgi Apparatus; Uridine 5'-monophosphate: Cytosol <= Golgi Apparatus; transporter in Golgi Apparatus Membrane

Function
Transport CMP-sialic acid from the cytosol into Golgi vesicles where glycosyltransferases function.